# RNA biosynthesis > transcriptional regulation > transcription factor (DPB3)

Organism: Olea europaea
Source: MapMan bin assignment (PLAZA 5.0)

Genes assigned to this bin (1):
- Oeu027462.1

Identifier: 15.5.48
Parent bin: RNA biosynthesis > transcriptional regulation
